Organism: Syntrophobotulus glycolicus DSM 8271. Proteins placed by automatic annotation (unreviewed entries).

Sub-pathway: acetyl-CoA from acetate
Step 1 of 2: acetate kinase (EC 2.7.2.1). Genes: ackA (Sgly_2317, F0SUF5)
  acetate + ATP = acetyl phosphate + ADP [RHEA:11352]

Pathway: acetyl-CoA biosynthesis (metabolic intermediate biosynthesis) in Syntrophobotulus glycolicus DSM 8271.
